A KEGG organism pathway
Organism: Comamonas aquatica (Prokaryotes > Bacteria > Betaproteobacteria > Comamonas)
Derived from the reference map by orthology, which does not show that the pathway is active here.

Genes:
* mfd (KAQ61_04620): transcription-repair coupling factor [K03723; EC 5.6.2.4]
* KAQ61_11800: excinuclease ABC subunit UvrA [K03701]
* uvrA (KAQ61_15895): excinuclease ABC subunit UvrA [K03701]
* uvrA (KAQ61_00210): excinuclease ABC subunit UvrA [K03701]
* uvrB (KAQ61_06150): excinuclease ABC subunit UvrB [K03702]
* uvrC (KAQ61_09830): excinuclease ABC subunit UvrC [K03703]
* KAQ61_13375: UvrD-helicase domain-containing protein [K03657; EC 5.6.2.4]
* polA (KAQ61_13350): DNA polymerase I [K02335; EC 2.7.7.7]
* ligA (KAQ61_06115): NAD-dependent DNA ligase LigA [K01972; EC 6.5.1.2]

This pathway is Nucleotide excision repair - Comamonas aquatica.
KEGG pathway caqt03420
Class: Genetic Information Processing > Replication and repair
